Organism: Cryomorpha ignava. Proteins placed by automatic annotation (unreviewed entries).

Sub-pathway: 7,8-dihydroneopterin triphosphate from GTP
Step 1 of 1: GTP cyclohydrolase I (EC 3.5.4.16). Genes: folE (G3O08_02215, A0A7K3WKZ7), folE (G3O08_01005, A0A7K3WM33), folE (G3O08_18770, A0A7K3WV59)
  GTP + H2O = 7,8-dihydroneopterin 3'-triphosphate + formate + H(+) [RHEA:17473]

Pathway: 7,8-dihydroneopterin triphosphate biosynthesis (cofactor biosynthesis) in Cryomorpha ignava.
